A KEGG organism pathway
Organism: Planococcus shixiaomingii (Prokaryotes > Bacteria > Bacilli > Planococcus)
Projected from a reference pathway through KEGG orthologs, so not all of it need apply to this organism.
Only part of this genome's gene assignments is listed here.

Reactions
* L-Aspartate => 4-Phospho-L-aspartate. ATP + L-Aspartate <=> ADP + 4-Phospho-L-aspartate (R00480, EC 2.7.2.4). Catalysed by aspartate kinase: QWY21_07655, QWY21_14135.
* Pyruvate + L-Aspartate 4-semialdehyde => (2S,4S)-4-Hydroxy-2,3,4,5-tetrahydrodipicolinate. L-Aspartate 4-semialdehyde + Pyruvate <=> (2S,4S)-4-Hydroxy-2,3,4,5-tetrahydrodipicolinate + H2O (R10147, EC 4.3.3.7). Catalysed by 4-hydroxy-tetrahydrodipicolinate synthase: dapA (QWY21_17195).
* (2S,4S)-4-Hydroxy-2,3,4,5-tetrahydrodipicolinate => 2,3,4,5-Tetrahydrodipicolinate. 2,3,4,5-Tetrahydrodipicolinate + NAD+ + H2O <=> (2S,4S)-4-Hydroxy-2,3,4,5-tetrahydrodipicolinate + NADH + H+ (R04198, EC 1.17.1.8). Catalysed by 4-hydroxy-tetrahydrodipicolinate reductase: dapB (QWY21_11815).
* (2S,4S)-4-Hydroxy-2,3,4,5-tetrahydrodipicolinate => 2,3,4,5-Tetrahydrodipicolinate. 2,3,4,5-Tetrahydrodipicolinate + NADP+ + H2O <=> (2S,4S)-4-Hydroxy-2,3,4,5-tetrahydrodipicolinate + NADPH + H+ (R04199, EC 1.17.1.8). Catalysed by 4-hydroxy-tetrahydrodipicolinate reductase: dapB.

Other genes on the map
* QWY21_12565: aspartate-semialdehyde dehydrogenase [K00133; EC 1.2.1.11]

The pathway described above: Monobactam biosynthesis - Planococcus shixiaomingii
KEGG pathway pshx00261
Class: Metabolism > Biosynthesis of other secondary metabolites
